Protein sumoylation in Ceratocystis fimbriata CBS 114723

Class: Protein modification. Proteins placed by automatic annotation (unreviewed entries).

Other members. Genes: CFIMG_005832RA (A0A2C5X359), pli1 (CFIMG_005706RA, A0A2C5X424), uba2 (CFIMG_001537RA, A0A2C5X5M7)
